Tetrahydrofolate interconversion in Marininema mesophilum

Class: One-carbon metabolism. Proteins placed by automatic annotation (unreviewed entries).

Member: glycine hydroxymethyltransferase (EC 2.1.2.1). Genes: glyA (SAMN05444487_10380, A0A1H2TAX2)
  (6R)-5,10-methylene-5,6,7,8-tetrahydrofolate + glycine + H2O = (6S)-5,6,7,8-tetrahydrofolate + L-serine [RHEA:15481]
Member: methylenetetrahydrofolate reductase (NADH) (EC 1.5.1.54); methylenetetrahydrofolate reductase [NAD(P)H] (EC 1.5.1.20). Genes: SAMN05444487_10613 (A0A1H2W415)
  (6S)-5-methyl-5,6,7,8-tetrahydrofolate + NAD(+) = (6R)-5,10-methylene-5,6,7,8-tetrahydrofolate + NADH + H(+) [RHEA:19821]
Member: methenyltetrahydrofolate cyclohydrolase (EC 3.5.4.9); methylenetetrahydrofolate dehydrogenase (NADP(+)) (EC 1.5.1.5). Genes: folD (SAMN05444487_10464, A0A1H2UD18)
  (6R)-5,10-methenyltetrahydrofolate + H2O = (6R)-10-formyltetrahydrofolate + H(+) [RHEA:23700]
  (6R)-5,10-methylene-5,6,7,8-tetrahydrofolate + NADP(+) = (6R)-5,10-methenyltetrahydrofolate + NADPH [RHEA:22812]
